apigeninidin 5-O-glucoside biosynthesis

Organism: Zea mays Il14H
Source: MaizeGDB_E2P2_Il14H E2P2 pathway table (computationally predicted pathway/genome database)

Reactions in order:
1. (2S)-naringenin + NADPH + H+ => apiforol + NADP+ (EC 1.1.1.234; RXN-14425)
   enzyme: flavanone 4-reductase, encoded by Zm00028ab107380, Zm00028ab203020, Zm00028ab203040, Zm00028ab443650, Zm00028ab443660, Zm00028ab443670
2. apiforol + 2-oxoglutarate + dioxygen => apigeninidin + succinate + CO2 + 2 H2O (EC 1.14.20.-; RXN-14426)
   no enzyme is linked to this step in the database
3. UDP-α-D-glucose + apigeninidin => apigeninidin 5-O-glucoside + UDP + H+ (EC 2.4.1.-; RXN-14427)
   no enzyme is linked to this step in the database

Genes (6): Zm00028ab107380, Zm00028ab203020, Zm00028ab203040, Zm00028ab443650, Zm00028ab443660, Zm00028ab443670

Identifier: PWY-7253
Pathway class: Anthocyanin Biosynthesis
Linked pathways: (2S)-naringenin -> luteolin biosynthesis
Expected taxonomic range: Viridiplantae
Expected taxonomic range: Viridiplantae
References: PMID 11402179, 15944692, 16832053, 12667486, 20458497

Summary (from the reference record of this pathway):
Anthocyanins can be divided in two groups, the common 3-hydroxyanthocyanins which bear a hydroxyl group at the 3-position of the C-ring and the rare 3-deoxyanthocyanidins which are lacking this hydroxyl group. 3-Deoxyanthocyanidins are found mostly in mosses and ferns and have been reported in higher plants especially in the New World angiosperm families Gesneriaceae and Bignoniaceae and some members of the Poaceae such as maize, sorghum and sugarcane. In the highly developed Gesneriaceae species the 3-deoxyanthocyanidins are mostly involved in providing orange-red to scarlet flower colors which have been discussed as attractants for bird pollinators. In addition, they are known to be induced as phytoalexins in response to pathogenic attacks in apple and sorghum [PMID 12667486]. The occurrence of the 3-deoxyanthocyanidins apigeninidin (this pathway) and luteolinidin has been reported from petals of Sinningia cardinalis and silk tissue of maize. Both 3-deoxyanthocyanidins are precursors to the corresponding 5-O-glucosides, i.e. apigeninidin 5-O-glucoside (this pathway) and luteolinidin 5-O-glucoside (see luteolinidin 5-O-glucoside biosynthesis) and the polymerized phlobaphenes in maize [PMID 11402179]. The first committed step of the pathway is the reduction of the respective flavanones forming flavan 4-ols. The structures of the flavan 4-ols have been questioned and a retrodihydrochalcone structure (2,4,4',6-tetrahydroxydihydrochalcone) proposed instead. However, further research is needed to address this question in more detail. Naringenin is the flavanone that starts the apigeninidin 5-O-glucoside biosynthesis. The flavanone 4-reductase catalyzing this reaction has been purified and characterized from Sinningia and maize. It could be demonstrated that the enzyme had a dual activity as it also accepted dihydroflavonols, hence acted as dihydroflavonol 4-reductase (DFR)/flavanone 4-reductase (FNR). The formation of 3-deoxyanthocyanins is influenced by the activity of the flavonoid 3-hydroxylase (F3H), an enzyme involved in the formation of 3-hydroxyanthocyanins, which also competes for the available flavanones. Is the F3H inhibited, e.g in prohexadione-calcium treated Malus [PMID 12667486] or naturally absent or suppressed in certain genotypes the flavanone 4-reductase directs the substrate flow towards the 3-deoxyanthocyanin biosynthesis as no flavan-3,4-diols are available for the dihydroflavonol 4-reductase to act on. The specific anthocyanidin synthase activity which converts the flavanones (here apiforol) to the 3-deoxyanthocyanidins, i.e. apigeninidin has been shown to be expressed in petals of Sinningia but has not yet been purified and characterized. The final step in the pathway is the formation of the 5-O-glucosides which is catalyzed by the 3-deoxyanthocyanin 5-Oglucosyltransferase. This enzyme has been identified and biochemically characterized in petals of Sinningia cardinalis and shown to be very specific for the 3-deoxyanthocyanidins luteolinidin and apigeninidin (this pathway) because it did not accept any other flavonoid substrates (flavonols, flavones, flavanones, 3-hydroxyanthocyanidins) [PMID 20458497]. It has been classified as an UGT88 enzyme, a phylogenetic clade which involves anthocyanidin 5,3-O-glycosyltransferase (see rose anthocyanin biosynthesis I (via cyanidin 5-O-β-D-glucoside)) [PMID 15944692] and chalcone 4'-O-glucosyltransferase (see aurone biosynthesis) [PMID 16832053].
